MapMan bin: Carbohydrate metabolism > nucleotide sugar biosynthesis > UDP-N-acetylglucosamine biosynthesis > de novo biosynthesis > N-acetylglucosamine-phosphate mutase
Species: Chlamydomonas reinhardtii
Database: MapMan bin assignment (PLAZA 5.0)
Identifier: 3.13.9.1.3
Parent bin: Carbohydrate metabolism > nucleotide sugar biosynthesis > UDP-N-acetylglucosamine biosynthesis > de novo biosynthesis

Genes assigned to this bin (1):
- CHLRE_08g379700v5 (uncharacterized protein)
